DNA replication in Mucilaginibacter hurinus

Class: Genetic information processing. Proteins placed by automatic annotation (unreviewed entries).

Member: ribonucleoside-diphosphate reductase (EC 1.17.4.1). Genes: DJ568_12835 (A0A367GL31)
  a 2'-deoxyribonucleoside 5'-diphosphate + [thioredoxin]-disulfide + H2O = a ribonucleoside 5'-diphosphate + [thioredoxin]-dithiol [RHEA:23252]
Other members. Genes: DJ568_12825 (A0A367GL21)
